UDP-D-glucuronate biosynthesis (from myo-inositol)

Organism: Glycine soja
Source: Plant Reactome R-GSO-1119431

Inferred computationally, by protein orthology, from the curated rice pathway; names of forms and residue numbers follow that pathway's proteins.

Parent pathway: Carbohydrate metabolism

Steps in order:

Step 1: Myo-inositol oxygenase
O2 + Ins → H2O + GlcA
Takes place in: cytosol
Catalyst: Homologues of inositol oxygenase (LOC_OS06G36560.1), inositol oxygenase activity (EC 1.13.99.1)
Where:
  Ins = myo-inositol
  GlcA = D-glucuronate
  Homologues of inositol oxygenase (LOC_OS06G36560.1) = any of LOC114418886, LOC114417971, LOC114407457, LOC114422354, LOC114413528
Leads to: step 2

Step 2: Glucuronokinase
GlcA + ATP → alpha-D-glucuronate 1-phosphate + ADP
Takes place in: cytosol
Catalyst: LOC114411638, glucuronokinase activity (EC 2.7.1.43)
Where:
  alpha-D-glucuronate 1-phosphate = D-glucuronate 1-phosphate
Leads to: step 3

Step 3: Glucuronate-1-phosphate uridylyltransferase
alpha-D-glucuronate 1-phosphate + UTP → UDP-GlcA + PPi
Takes place in: cytosol
Catalyst: Homologues of Glucuronate-1-phosphate uridylyltransferase (LOC_Os06g48760), glucuronate-1-phosphate uridylyltransferase activity (EC 2.7.7.44)
Where:
  UDP-GlcA = UDP-alpha-D-glucuronate(3-)
  Homologues of Glucuronate-1-phosphate uridylyltransferase (LOC_Os06g48760) = any of LOC114415459, LOC114410378

Members (8): LOC114407457, LOC114410378, LOC114411638, LOC114413528, LOC114415459, LOC114417971, LOC114418886, LOC114422354